# Protein degradation > peptide tagging > Ubiquitin (UBQ)-anchor addition (ubiquitylation) > UBQ-ligase E3 activities > RING-domain E3 ligase activities

Organism: Ostreococcus lucimarinus
Source: MapMan bin assignment (Mercator4 X4, Ensembl Plants 39)

Protein degradation > peptide tagging > Ubiquitin (UBQ)-anchor addition (ubiquitylation) > UBQ-ligase E3 activities > RING-domain E3 ligase activities > RING-HCa-type E3 ligase (2):
OSTLU_26544, OSTLU_34625

Protein degradation > peptide tagging > Ubiquitin (UBQ)-anchor addition (ubiquitylation) > UBQ-ligase E3 activities > RING-domain E3 ligase activities > RING-HCb-type E3 ligase (1):
- OSTLU_44173 (hypothetical protein)

Protein degradation > peptide tagging > Ubiquitin (UBQ)-anchor addition (ubiquitylation) > UBQ-ligase E3 activities > RING-domain E3 ligase activities > RING-H2-type E3 ligase (17):
- CHR3501 (predicted protein)
- OSTLU_38024 (predicted protein)
- OSTLU_28766 (predicted protein)
- OSTLU_26278 (predicted protein)
- OSTLU_31341 (hypothetical protein)
- CHR3524 (predicted protein)
- OSTLU_29739 (predicted protein)
- OSTLU_34718 (predicted protein)
- OSTLU_32341 (hypothetical protein)
- OSTLU_93376 (predicted protein)
- OSTLU_26251 (predicted protein)
- OSTLU_9668 (hypothetical protein)
- OSTLU_49448 (hypothetical protein)
- OSTLU_27170 (predicted protein)
- Rbx1 (RING-box protein 1)
- OSTLU_26828 (predicted protein)
- OSTLU_28002 (predicted protein)

Identifier: 19.4.1.5.3
Parent bin: Protein degradation > peptide tagging > Ubiquitin (UBQ)-anchor addition (ubiquitylation) > UBQ-ligase E3 activities
Child terms with annotated genes: Protein degradation > peptide tagging > Ubiquitin (UBQ)-anchor addition (ubiquitylation) > UBQ-ligase E3 activities > RING-domain E3 ligase activities > RING-HCa-type E3 ligase (2); Protein degradation > peptide tagging > Ubiquitin (UBQ)-anchor addition (ubiquitylation) > UBQ-ligase E3 activities > RING-domain E3 ligase activities > RING-HCb-type E3 ligase (1); Protein degradation > peptide tagging > Ubiquitin (UBQ)-anchor addition (ubiquitylation) > UBQ-ligase E3 activities > RING-domain E3 ligase activities > RING-H2-type E3 ligase (17)
